EMBL GEMs Salinispora tropica CNB 440: Transport
Organism: Salinispora tropica CNB 440
66 reactions and 54 genes.
The model file names no subsystems; reactions are grouped by the subsystem or pathway that their identifiers have in BiGG, VMH, KEGG or MetaCyc, so a group may be only a fragment of its pathway.

1. 2 Phosphoglycolate transport inout via proton symport (2PGLYCt6)
   H+ [extracellular space] + 2-Phosphoglycolate [extracellular space] <=> 2-Phosphoglycolate [cytosol] + H+ [cytosol]

2. 4 aminobenzoate extracellular to cytosol (ABZtex)
   4-Aminobenzoate [extracellular space] <=> 4-Aminobenzoate [cytosol]

3. ACYSBMNt
   Acetyl-cystine-bimane [cytosol] <=> Acetyl-cystine-bimane [extracellular space]

4. L-alanine transport via ABC system (ALAabc)
   ATP [cytosol] + H2O [cytosol] + L-Alanine [extracellular space] => ADP [cytosol] + L-Alanine [cytosol] + H+ [cytosol] + Phosphate [cytosol]
   Genes: WP_011905695.1 and WP_011905696.1 and WP_012014359.1 and WP_012014360.1 and WP_012014361.1

5. L-arabinose transport via proton symport (ARBt2r)
   L-Arabinose [extracellular space] + H+ [extracellular space] <=> L-Arabinose [cytosol] + H+ [cytosol]
   Genes: WP_011904307.1 or WP_012013960.1

6. L aspartate reversible transport via proton symport (ASPt2r)
   L-Aspartate [extracellular space] + H+ [extracellular space] <=> L-Aspartate [cytosol] + H+ [cytosol]
   Genes: WP_011905257.1

7. BMNt
   Bimane [cytosol] <=> Bimane [extracellular space]

8. Butanesulfonate transport via ABC system (BUTSabc)
   ATP [cytosol] + H2O [cytosol] + Butanesulfonate [extracellular space] => ADP [cytosol] + H+ [cytosol] + Phosphate [cytosol] + Butanesulfonate [cytosol]

9. Cadmium transport out via ABC system (CD2abc1), EC 3.6.3.46
   ATP [cytosol] + Cadmium [cytosol] + H2O [cytosol] => ADP [cytosol] + H+ [cytosol] + Phosphate [cytosol] + Cadmium [extracellular space]
   Genes: WP_011905896.1

10. Oligo-cellulose (6) transport via ABC system (CEL6abc)
   ATP [cytosol] + H2O [cytosol] + Cellulose (n=6 repeating units) [extracellular space] => ADP [cytosol] + H+ [cytosol] + Phosphate [cytosol] + Cellulose (n=6 repeating units) [cytosol]

11. Choline transport via ABC system (CHLabc)
   ATP [cytosol] + H2O [cytosol] + Choline [extracellular space] => ADP [cytosol] + Choline [cytosol] + H+ [cytosol] + Phosphate [cytosol]
   Genes: WP_012015481.1 and WP_012015482.1 and WP_012015483.1 and WP_028564891.1

12. Choline sulfate transport in via ABC system (CHOLSabc_1)
   ATP [cytosol] + H2O [cytosol] + Choline sulfate [extracellular space] => ADP [cytosol] + H+ [cytosol] + Phosphate [cytosol] + Choline sulfate [cytosol]

13. Chloride transport via proton antiport (2:1) (periplasm) (CLt3r_2)
   H+ [cytosol] + 2 Chloride [extracellular space] <=> 2 Chloride [cytosol] + H+ [extracellular space]

14. Dipeptide transport via ABC system  cgly (DIPEPabc15)
   ATP [cytosol] + H2O [cytosol] + Cys-Gly [extracellular space] => ADP [cytosol] + Cys-Gly [cytosol] + H+ [cytosol] + Phosphate [cytosol]
   Genes: WP_012013689.1 and WP_012015529.1 and WP_012015530.1 and WP_026275155.1

15. Ethanesulfonate transport via ABC system (ETHSabc)
   ATP [cytosol] + H2O [cytosol] + Ethanesulfonate [extracellular space] => ADP [cytosol] + H+ [cytosol] + Phosphate [cytosol] + Ethanesulfonate [cytosol]

16. Iron (II) transport via ABC system (FE2abc)
   ATP [cytosol] + H2O [cytosol] + Fe2+ [extracellular space] => ADP [cytosol] + Fe2+ [cytosol] + H+ [cytosol] + Phosphate [cytosol]
   Genes: WP_012015637.1 and WP_028564551.1

17. Iron (III) transport via ABC system (FE3abc), EC 3.6.3.30
   ATP [cytosol] + H2O [cytosol] + Fe3+ [extracellular space] => ADP [cytosol] + Fe3+ [cytosol] + H+ [cytosol] + Phosphate [cytosol]
   Genes: WP_012015637.1 and WP_028564551.1

18. D galactose transport in via proton symport (GALt2)
   D-Galactose [extracellular space] + H+ [extracellular space] => D-Galactose [cytosol] + H+ [cytosol]
   Genes: WP_011905390.1 or WP_012013943.1

19. D-glucuronate transport via proton symport, reversible (GLCURt2r)
   D-Glucuronate [extracellular space] + H+ [extracellular space] <=> D-Glucuronate [cytosol] + H+ [cytosol]

20. L-glutamine transport via ABC system (GLNabc), EC 3.6.3.21
   ATP [cytosol] + H2O [cytosol] + L-Glutamine [extracellular space] => ADP [cytosol] + L-Glutamine [cytosol] + H+ [cytosol] + Phosphate [cytosol]
   Genes: WP_011905326.1 and WP_011905327.1 and WP_011905328.1 and WP_011905329.1

21. Glucan transport via ATP transporter (GLUCAN2abc)
   ATP [cytosol] + H2O [cytosol] + Beta-1,3/1,4-glucan (Barley, n=6, Glc beta1->3,4 Glc) [extracellular space] => ADP [cytosol] + H+ [cytosol] + Phosphate [cytosol] + Beta-1,3/1,4-glucan (Barley, n=6, Glc beta1->3,4 Glc) [cytosol]

22. Glucan transport via ATP transporter (GLUCANabc)
   ATP [cytosol] + H2O [cytosol] + Beta-1,3/1,4-glucan (Barley, n=4, Glc beta1->3,4 Glc) [extracellular space] => ADP [cytosol] + H+ [cytosol] + Phosphate [cytosol] + Beta-1,3/1,4-glucan (Barley, n=4, Glc beta1->3,4 Glc) [cytosol]

23. L glutamate transport via proton symport  reversible (GLUt2r)
   L-Glutamate [extracellular space] + H+ [extracellular space] <=> L-Glutamate [cytosol] + H+ [cytosol]
   Genes: WP_011905257.1

24. Na+/glutamate symport (GLUt4)
   L-Glutamate [extracellular space] + Sodium [extracellular space] => L-Glutamate [cytosol] + Sodium [cytosol]
   Genes: WP_011905257.1

25. Glycine betaine transport via ABC system (GLYBabc)
   ATP [cytosol] + H2O [cytosol] + Glycine betaine [extracellular space] => ADP [cytosol] + Glycine betaine [cytosol] + H+ [cytosol] + Phosphate [cytosol]
   Genes: (WP_011905538.1 and WP_011905539.1 and WP_011905540.1) or (WP_012015481.1 and WP_012015482.1 and WP_012015483.1 and WP_028564891.1)

26. Glycine betaine transport via proton symport, reversible (GLYBt2r)
   Glycine betaine [extracellular space] + H+ [extracellular space] <=> Glycine betaine [cytosol] + H+ [cytosol]
   Genes: WP_012014632.1

27. Sn-Glycerol 3-phosphate transport via ABC system (GLYC3Pabc), EC 3.6.3.20
   ATP [cytosol] + H2O [cytosol] + Glycerol 3-phosphate [extracellular space] => ADP [cytosol] + Glycerol 3-phosphate [cytosol] + H+ [cytosol] + Phosphate [cytosol]
   Genes: WP_011905090.1 and WP_011905457.1 and WP_012013947.1

28. Hexanesulfonate transport via ABC system (HEXSabc)
   ATP [cytosol] + H2O [cytosol] + Hexanesulfonate [extracellular space] => ADP [cytosol] + H+ [cytosol] + Phosphate [cytosol] + Hexanesulfonate [cytosol]

29. Mercury transport (HGt)
   Hg2+ [extracellular space] <=> Hg2+ [cytosol]
   Genes: WP_011904365.1

30. Indoleacetaldehyde transport  extracellular (ID3ACALDt)
   Indole 3 acetaldehyde [cytosol] <=> Indole 3 acetaldehyde [extracellular space]

31. L-isoleucine transport via ABC system (ILEabc)
   ATP [cytosol] + H2O [cytosol] + L-Isoleucine [extracellular space] => ADP [cytosol] + H+ [cytosol] + L-Isoleucine [cytosol] + Phosphate [cytosol]
   Genes: WP_011905695.1 and WP_011905696.1 and WP_012014359.1 and WP_012014360.1 and WP_012014361.1

32. Isethionate transport via ABC system (ISTNTabc)
   ATP [cytosol] + H2O [cytosol] + Isethionate [extracellular space] => ADP [cytosol] + H+ [cytosol] + Phosphate [cytosol] + Isethionate [cytosol]

33. L-leucine transport via ABC system (LEUabc)
   ATP [cytosol] + H2O [cytosol] + L-Leucine [extracellular space] => ADP [cytosol] + H+ [cytosol] + L-Leucine [cytosol] + Phosphate [cytosol]
   Genes: WP_011905695.1 and WP_011905696.1 and WP_012014359.1 and WP_012014360.1 and WP_012014361.1

34. L-leucine transport in via sodium symport (LEUt4rpp)
   L-Leucine [periplasm] + Sodium [periplasm] <=> L-Leucine [cytosol] + Sodium [cytosol]

35. Laminoribiose transport via ABC-transporter (LMN2abc)
   ATP [cytosol] + H2O [cytosol] + Laminaribiose [extracellular space] => ADP [cytosol] + H+ [cytosol] + Phosphate [cytosol] + Laminaribiose [cytosol]

36. L lysine transport out via proton antiport reversible (LYSt3r)
   L-Lysine [cytosol] + H+ [extracellular space] => H+ [cytosol] + L-Lysine [extracellular space]
   Genes: WP_012013692.1

37. Maltose transport via ABC system (MALTabc), EC 3.6.3.19
   ATP [cytosol] + H2O [cytosol] + Maltose [extracellular space] => ADP [cytosol] + H+ [cytosol] + Maltose [cytosol] + Phosphate [cytosol]

38. Magnesium transport in/out via permease (no H+) (MGt5)
   Magnesium [extracellular space] => Magnesium [cytosol]
   Genes: WP_011904628.1 or WP_012015676.1

39. Manganese transport via ABC system (MNabc), EC 3.6.3.35
   ATP [cytosol] + H2O [cytosol] + Mn2+ [extracellular space] => ADP [cytosol] + H+ [cytosol] + Mn2+ [cytosol] + Phosphate [cytosol]
   Genes: WP_012014643.1

40. NADH: quinone oxidoreductas, NQR-type (NADHNQR)
   4 H+ [cytosol] + Sodium [cytosol] + NADH [cytosol] + Ubiquinone-8 [cytosol] => NAD+ [cytosol] + Ubiquinol-8 [cytosol] + 3 H+ [periplasm] + Sodium [periplasm]

41. Sodium proton antiporter (H:NA is 2) (NAt3_2)
   Sodium [cytosol] + 2 H+ [extracellular space] => 2 H+ [cytosol] + Sodium [extracellular space]
   Genes: WP_011905999.1

42. O-antigen unit (O5) translocase (OAO5t3pp)
   H+ [periplasm] + Undecaprenyl diphosphate galactose-rhamnose-mannose-abequose-acetyl [cytosol] => H+ [cytosol] + Undecaprenyl diphosphate galactose-rhamnose-mannose-abequose-acetyl [periplasm]

43. O-antigen unit (O5) translocase (OAO5t3ex)
   Undecaprenyl diphosphate galactose-rhamnose-mannose-abequose-acetyl [periplasm] => Undecaprenyl diphosphate galactose-rhamnose-mannose-abequose-acetyl [extracellular space]

44. Pdima translocase (PDIMAT)
   Phthiocerol dimycocerosate A (Mtb) [cytosol] => Phthiocerol dimycocerosate A (Mtb) [extracellular space]

45. Phosphate transport via ABC system (PIabc), EC 3.6.3.27
   ATP [cytosol] + H2O [cytosol] + Phosphate [extracellular space] => ADP [cytosol] + H+ [cytosol] + 2 Phosphate [cytosol]
   Genes: WP_011904209.1

46. L-proline transport via ABC system (PROabc)
   ATP [cytosol] + H2O [cytosol] + L-Proline [extracellular space] => ADP [cytosol] + H+ [cytosol] + Phosphate [cytosol] + L-Proline [cytosol]
   Genes: (WP_011905538.1 and WP_011905539.1 and WP_011905540.1) or (WP_012015481.1 and WP_012015482.1 and WP_012015483.1 and WP_028564891.1)

47. Sulfate transport in via proton symport (SO4t2)
   H+ [extracellular space] + Sulfate [extracellular space] => H+ [cytosol] + Sulfate [cytosol]
   Genes: WP_026275074.1

48. Sulfur diffusion (St)
   Sulfur [extracellular space] <=> Sulfur [cytosol]
   Genes: none (spontaneous)

49. Sulfoacetate transport via ABC system (SULAabc)
   ATP [cytosol] + H2O [cytosol] + Sulfoacetate [extracellular space] => ADP [cytosol] + H+ [cytosol] + Phosphate [cytosol] + Sulfoacetate [cytosol]

50. Taurine transport via ABC system (TAURabc), EC 3.6.3.36
   ATP [cytosol] + H2O [cytosol] + Taurine [extracellular space] => ADP [cytosol] + H+ [cytosol] + Phosphate [cytosol] + Taurine [cytosol]

51. L-valine transport via ABC system (VALabc)
   ATP [cytosol] + H2O [cytosol] + L-Valine [extracellular space] => ADP [cytosol] + H+ [cytosol] + Phosphate [cytosol] + L-Valine [cytosol]
   Genes: WP_011905695.1 and WP_011905696.1 and WP_012014359.1 and WP_012014360.1 and WP_012014361.1

52. Xylotriose ABC transport (XYL3abc)
   ATP [cytosol] + H2O [cytosol] + Xylotriose [extracellular space] => ADP [cytosol] + H+ [cytosol] + Phosphate [cytosol] + Xylotriose [cytosol]

53. D-xylose transport via ABC system (XYLabc)
   ATP [cytosol] + H2O [cytosol] + D-Xylose [extracellular space] => ADP [cytosol] + H+ [cytosol] + Phosphate [cytosol] + D-Xylose [cytosol]
   Genes: WP_011904719.1 and WP_012015051.1 and WP_012015053.1

54. Xylobiose ABC transport (XYLBabc)
   ATP [cytosol] + H2O [cytosol] + Xylobiose [extracellular space] => ADP [cytosol] + H+ [cytosol] + Phosphate [cytosol] + Xylobiose [cytosol]

55. D-xylose transport in via proton symport (XYLt2)
   H+ [extracellular space] + D-Xylose [extracellular space] => H+ [cytosol] + D-Xylose [cytosol]
   Genes: WP_018829666.1

56. Cadminum transport out via antiport (CD2t4)
   Cadmium [cytosol] + H+ [extracellular space] + Potassium [extracellular space] => H+ [cytosol] + Potassium [cytosol] + Cadmium [extracellular space]
   Genes: WP_011904092.1

57. NAKtr
   Potassium [cytosol] + Sodium [extracellular space] => Sodium [cytosol] + Potassium [extracellular space]
   Genes: WP_011904041.1

58. Potassium transport via uniport (facilitated diffusion) (Kt1)
   Potassium [extracellular space] => Potassium [cytosol]
   Genes: WP_018831363.1

59. Zinc transport out via antiport (ZN2t4)
   Zinc [cytosol] + H+ [extracellular space] + Potassium [extracellular space] => H+ [cytosol] + Potassium [cytosol] + Zinc [extracellular space]
   Genes: WP_011904092.1

60. Zinc transport via ABC system (ZNabc), EC 3.6.3.5
   ATP [cytosol] + H2O [cytosol] + Zinc [extracellular space] => ADP [cytosol] + H+ [cytosol] + Phosphate [cytosol] + Zinc [cytosol]
   Genes: WP_012014643.1

61. Cobalt transport via ABC system (COabc)
   ATP [cytosol] + H2O [cytosol] + Co2+ [extracellular space] => ADP [cytosol] + Co2+ [cytosol] + H+ [cytosol] + Phosphate [cytosol]
   Genes: WP_012013817.1 and WP_012013818.1 and WP_012013819.1

62. Cobalt (Co+2) transport via diffusion (extracellular to cytoplasm) (COBALTt5)
   Co2+ [cytosol] <=> Co2+ [extracellular space]
   Genes: WP_012015676.1

63. Copper transport via ABC system (Cuabc), EC 3.6.3.4
   ATP [cytosol] + H2O [cytosol] + Cu2+ [extracellular space] => ADP [cytosol] + Cu2+ [cytosol] + H+ [cytosol] + Phosphate [cytosol]
   Genes: WP_011904367.1

64. Copper export via ATPase (Cut1), EC 3.6.3.4
   ATP [cytosol] + Cu2+ [cytosol] + H2O [cytosol] => ADP [cytosol] + H+ [cytosol] + Phosphate [cytosol] + Cu2+ [extracellular space]
   Genes: WP_011904367.1 or WP_011905478.1 or WP_026274982.1

65. Nitrite transport in via proton symport, reversible (NO2t2r)
   H+ [extracellular space] + Nitrite [extracellular space] <=> H+ [cytosol] + Nitrite [cytosol]
   Genes: WP_011904096.1

66. Nitrate transport in via nitrite antiport (NO3t7)
   Nitrite [cytosol] + Nitrate [extracellular space] => Nitrate [cytosol] + Nitrite [extracellular space]
   Genes: WP_011904096.1